A KEGG organism pathway
Organism: Elaeis guineensis (African oil palm) (Eukaryotes > Plants > Monocots > Palm family)
Genes are placed on KEGG's reference pathway by orthology. The organism may not use every step.

## Reaction sequence 1
(1) UDP-glucose => UDP-4-dehydro-6-deoxy-D-glucose. UDP-glucose <=> UDP-4-dehydro-6-deoxy-D-glucose + H2O (R00293, EC 4.2.1.76). Catalysed by UDP-glucose 4,6-dehydratase: 105040562, 105041054, 105047457.
(2) UDP-4-dehydro-6-deoxy-D-glucose <=> UDP-4-keto-rhamnose (R08704, EC 1.1.1.-, 5.1.3.-). Catalysed by 3,5-epimerase/4-reductase: 105054160, 105054161, 140852465.
(3) UDP-4-keto-rhamnose => UDP-L-rhamnose. UDP-4-keto-rhamnose + NADPH + H+ <=> UDP-L-rhamnose + NADP+ (R08705, EC 1.1.1.-). Catalysed by 3,5-epimerase/4-reductase: 105054160, 105054161, 140852465.

## Reaction sequence 2
(1) GDP-mannose => GDP-4-dehydro-6-deoxy-D-mannose. GDP-mannose <=> GDP-4-dehydro-6-deoxy-D-mannose + H2O (R00888, EC 4.2.1.47). Catalysed by GDPmannose 4,6-dehydratase: 105054659, 105059412.
(2) GDP-4-dehydro-6-deoxy-D-mannose => GDP-L-fucose. GDP-L-fucose + NADP+ <=> GDP-4-dehydro-6-deoxy-D-mannose + NADPH + H+ (R05692, EC 1.1.1.271). Catalysed by GDP-L-fucose synthase: 105031979, 105031980, 105049885.

## Reaction sequence 3 (genes listed for only part of it)
(1) D-Ribulose 5-phosphate <=> D-Arabinose 5-phosphate. D-Arabinose 5-phosphate <=> D-Ribulose 5-phosphate (R01530, EC 5.3.1.13). Catalysed by arabinose-5-phosphate isomerase: 105033627, 105041755, 105048813.
(2) D-Arabinose 5-phosphate => 3-Deoxy-D-manno-octulosonate 8-phosphate. 3-Deoxy-D-manno-octulosonate 8-phosphate + Orthophosphate <=> Phosphoenolpyruvate + D-Arabinose 5-phosphate + H2O (R03254, EC 2.5.1.55). Catalysed by 2-dehydro-3-deoxyphosphooctonate aldolase (KDO 8-P synthase): 105038588, 105051528.
(3) 3-Deoxy-D-manno-octulosonate 8-phosphate => 3-Deoxy-D-manno-octulosonate. Reaction R03350. No gene is listed for this step.
(4) 3-Deoxy-D-manno-octulosonate => CMP-3-deoxy-D-manno-octulosonate. CTP + 3-Deoxy-D-manno-octulosonate <=> Diphosphate + CMP-3-deoxy-D-manno-octulosonate (R03351, EC 2.7.7.38). Catalysed by 3-deoxy-manno-octulosonate cytidylyltransferase (CMP-KDO synthetase): 105043687, 105047268, 105048368, 140858462, 140859050.

## Further reactions
* UDP-glucose => UDP-glucuronate. UDP-glucose + H2O + 2 NAD+ <=> UDP-glucuronate + 2 NADH + 2 H+ (R00286, EC 1.1.1.22). Catalysed by UDPglucose 6-dehydrogenase: 105046638, 105055983, 105058063, 105058153, 140853413.
* D-Mannose 1-phosphate <=> GDP-mannose. GTP + D-Mannose 1-phosphate <=> Diphosphate + GDP-mannose (R00885, EC 2.7.7.13). Catalysed by mannose-1-phosphate guanylyltransferase: 105033234, 105046356, 105052174, 105056151, 105059585, 140851785.
* Ferricytochrome b5 => Ferrocytochrome b5. NADH + 2 Ferricytochrome b5 <=> NAD+ + 2 Ferrocytochrome b5 + H+ (R00100, EC 1.6.2.2). Catalysed by cytochrome-b5 reductase: 105040185, 105052375, 105057905, 105061368.
* D-Glucose 1-phosphate <=> UDP-glucose. UTP + D-Glucose 1-phosphate <=> Diphosphate + UDP-glucose (R00289, EC 2.7.7.64, 2.7.7.9). Catalysed by UTP--glucose-1-phosphate uridylyltransferase: 105055260; UDP-sugar pyrophosphorylase: 105049301; UTP---glucose-1-phosphate uridylyltransferase: 105034415.
* N-Acetyl-alpha-D-glucosamine 1-phosphate => UDP-N-acetyl-alpha-D-glucosamine. UTP + N-Acetyl-alpha-D-glucosamine 1-phosphate <=> Diphosphate + UDP-N-acetyl-alpha-D-glucosamine (R00416, EC 2.7.7.23). Catalysed by UDP-N-acetylglucosamine/UDP-N-acetylgalactosamine diphosphorylase: 105039687, 105059886.

The pathway described above: O-Antigen nucleotide sugar biosynthesis - Elaeis guineensis (African oil palm)
KEGG pathway egu00541
Class: Metabolism > Glycan biosynthesis and metabolism

## Modules complete in this genome
* GDP-L-Fuc biosynthesis, GDP-Man => GDP-L-Fuc (M01016)
* UDP-L-Rha biosynthesis, UDP-Glc => UDP-L-Rha (M01021)
